Organism: Neisseria iguanae. Proteins placed by automatic annotation (unreviewed entries).

Sub-pathway: UMP from uracil
Step 1 of 1: uracil phosphoribosyltransferase (EC 2.4.2.9). Genes: upp (C7N83_07095, A0A2P7TZY4)
  UMP + diphosphate = 5-phospho-alpha-D-ribose 1-diphosphate + uracil [RHEA:13017]

Pathway: UMP biosynthesis via salvage pathway (pyrimidine metabolism) in Neisseria iguanae.
